Proteasome - Malassezia japonica
KEGG pathway mjp03050
Organism: Malassezia japonica (Eukaryotes > Fungi > Basidiomycetes > Malasseziomycetes)
Genes are placed on KEGG's reference pathway by orthology. The organism may not use every step.
Only part of this genome's gene assignments is listed here.
Class: Genetic Information Processing > Folding, sorting and degradation

## Genes
  PRE5 (85226553): 20S proteasome subunit alpha 6 [K02725; EC 3.4.25.1]
  PRE8 (85225277): 20S proteasome subunit alpha 2 [K02726; EC 3.4.25.1]
  PRE10 (85224909): 20S proteasome subunit alpha 7 [K02727; EC 3.4.25.1]
  PRE9 (85225794): 20S proteasome subunit alpha 3 [K02728; EC 3.4.25.1]
  PUP2 (85225927): 20S proteasome subunit alpha 5 [K02729; EC 3.4.25.1]
  PRE6 (85228005): 20S proteasome subunit alpha 4 [K02731; EC 3.4.25.1]
  PRE7 (85223810): 20S proteasome subunit beta 6 [K02732; EC 3.4.25.1]
  PRE1 (85223684): 20S proteasome subunit beta 4 [K02734; EC 3.4.25.1]
  PUP3 (85225353): 20S proteasome subunit beta 3 [K02735; EC 3.4.25.1]
  PRE3 (85226159): 20S proteasome subunit beta 1 [K02738; EC 3.4.25.1]
  RPN11 (85226219): 26S proteasome regulatory subunit N11 [K03030]
  RPN12 (85224538): 26S proteasome regulatory subunit N12 [K03031]
  RPN3 (85225787): 26S proteasome regulatory subunit N3 [K03033]
  RPN5 (85227066): 26S proteasome regulatory subunit N5 [K03035]
  RPN6 (85227330): 26S proteasome regulatory subunit N6 [K03036]
  RPN7 (85227331): 26S proteasome regulatory subunit N7 [K03037]
  RPT1 (85223901): 26S proteasome regulatory subunit 7 [K03061]
  RPT4 (85226877): 26S proteasome regulatory subunit T4 [K03064]
  RPT5 (85227364): 26S proteasome regulatory subunit T5 [K03065]
  MJAP1_003470 (85227121): 26 proteasome complex subunit DSS1 [K10881]
